Organism: Pannonibacter tanglangensis. Proteins placed by automatic annotation (unreviewed entries).

Sub-pathway: malonyl-CoA from acetyl-CoA
Step 1 of 1: biotin carboxylase (EC 6.3.4.14). Genes: accC (GWI72_07090, A0A7X5J979)
  N(6)-biotinyl-L-lysyl-[protein] + hydrogencarbonate + ATP = N(6)-carboxybiotinyl-L-lysyl-[protein] + ADP + phosphate + H(+) [RHEA:13501]
Step 1 of 1: acetyl-CoA carboxytransferase (EC 2.1.3.15). Genes: accD (GWI72_17905, A0A7X5JAL4), accA (GWI72_19080, A0A7X5JBD3)
  N(6)-carboxybiotinyl-L-lysyl-[protein] + acetyl-CoA = N(6)-biotinyl-L-lysyl-[protein] + malonyl-CoA [RHEA:54728]

Pathway: malonyl-CoA biosynthesis (lipid metabolism) in Pannonibacter tanglangensis.
